Taurine biosynthesis in Cinara cedri

Class: Organosulfur biosynthesis. Proteins placed by automatic annotation (unreviewed entries).

Sub-pathway: hypotaurine from L-cysteine
Step 1 of 2: cysteine dioxygenase (EC 1.13.11.20). Genes: CINCED_3A014583 (A0A5E4MV64)
  L-cysteine + O2 = 3-sulfino-L-alanine + H(+) [RHEA:20441]
